Mapk4
Organism: Mus musculus (translated from human by orthology)
Evidence: text mining, prediction, high-throughput screens or automatic expansion of pathway diagrams; not curated as such by hand
Identifier: Q6P5G0
Protein name: Mitogen-activated protein kinase 4

Text-mined or predicted regulation:
Cdk2 (Cyclin-dependent kinase 2) acts on Mapk4 [NetworKIN; PMID 17570479]
Gsk3b (Glycogen synthase kinase-3 beta) acts on Mapk4 [NetworKIN; PMID 17570479]
Signalling regulators without a cited paper, each acts on Mapk4: Pak3, Xpo1 [Reactome]
Transcription factors without a cited paper, each regulates transcription of Mapk4: Cebpa, Ctcf, Egr1, Foxa1, Gata3, Mitf, Prdm14, Stat1, Tfap2c, Tp53 [PAZAR, DoRothEA confidence D]
Phosphorylation at Ser186 by Pak3 [Reactome]; Pak2 [Reactome]; Xpo1 [Reactome]
Phosphorylation at Ser196 by Cdk2 [KEA; PMID 17570479]; Gsk3b [KEA; PMID 17570479]; Mapk14 [KEA; PMID 17570479]